Protein glycosylation in Microbacterium mangrovi

Class: Protein modification. Proteins placed by automatic annotation (unreviewed entries).

Other members. Genes: LK09_05950 (A0A0B2A9T6)
